AMP biosynthesis via salvage pathway in Branchiostoma lanceolatum

Class: Purine metabolism. Proteins placed by automatic annotation (unreviewed entries).

Sub-pathway: AMP from adenine
Step 1 of 1: adenine phosphoribosyltransferase (EC 2.4.2.7). Genes: APRT (BLAG_LOCUS22330, A0A8K0EUZ2)
  AMP + diphosphate = 5-phospho-alpha-D-ribose 1-diphosphate + adenine [RHEA:16609]

Not placed at a step:
Other members. Genes: ADK (BLAG_LOCUS8659, A0A8J9Z3W9)
